One subsystem of AGORA2 Alcaligenes faecalis ZD02, a genome-scale metabolic model of Alcaligenes faecalis ZD02, version 2.01: 134 reactions and 17 genes.

reaction | equation | compartment | EC | gene rule | PMID
14-methyl-hexa-decanoyl-ACP[acyl-carrier-protein] transferase | 14-methyl-hexa-decanoyl-ACP + CoA <=> acyl carrier protein + fa12coa,Anteiso-C17:0 CoA Anteisoheptadecanoyl-CoA | cytosol | 2.3.1.180 | Alcaligenes_faecalis_ZD02__.RAST.CDS.678 or Alcaligenes_faecalis_ZD02__.RAST.CDS.1185 | -
2-methylbutanoyl-CoA[acyl-carrier-protein] transferase | 2-methylbutanoyl-CoA(4-) + acyl carrier protein <=> 2-methylbutanoyl-ACP,2-methylbutyryl-ACP + CoA | cytosol | 2.3.1.180 | Alcaligenes_faecalis_ZD02__.RAST.CDS.678 or Alcaligenes_faecalis_ZD02__.RAST.CDS.1185 | -
12-methyl-tetra-decanoyl-ACP[acyl-carrier-protein] transferase | 12-methyl-tetra-decanoyl-ACP + CoA <=> acyl carrier protein + fa4coa,Anteiso-C15:0 CoA Anteisopentadecanoyl-CoA | cytosol | 2.3.1.180 | Alcaligenes_faecalis_ZD02__.RAST.CDS.1185 or Alcaligenes_faecalis_ZD02__.RAST.CDS.678 | -
2-methylpropionyl-CoA[acyl-carrier-protein] transferase | acyl carrier protein + isobutyryl-CoA(4-) <=> 2-methylpropionyl-ACP,isobutyryl-ACP + CoA | cytosol | 2.3.1.180 | Alcaligenes_faecalis_ZD02__.RAST.CDS.1185 or Alcaligenes_faecalis_ZD02__.RAST.CDS.678 | -
14-methyl-pentadecanoyl-ACP[acyl-carrier-protein] transferase | 14-methyl-pentadecanoyl-ACP + CoA <=> acyl carrier protein + fa6coa,Iso-C16:0 CoA Isohexadecanoyl-CoA | cytosol | 2.3.1.180 | Alcaligenes_faecalis_ZD02__.RAST.CDS.1185 or Alcaligenes_faecalis_ZD02__.RAST.CDS.678 | -
15-methyl-hexa-decanoyl-ACP[acyl-carrier-protein] transferase | 15-methyl-hexa-decanoyl-ACP + CoA <=> acyl carrier protein + fa11coa, Iso-C17:0 CoA Isoheptadecanoyl-CoA | cytosol | 2.3.1.180 | Alcaligenes_faecalis_ZD02__.RAST.CDS.1185 or Alcaligenes_faecalis_ZD02__.RAST.CDS.678 | -
13-methyl-tetra-decanoyl-ACP[acyl-carrier-protein] transferase | 13-methyl-tetra-decanoyl-ACP + CoA <=> acyl carrier protein + fa3coa,Iso-C15:0 CoA Isopentadecanoyl-CoA | cytosol | 2.3.1.180 | Alcaligenes_faecalis_ZD02__.RAST.CDS.678 or Alcaligenes_faecalis_ZD02__.RAST.CDS.1185 | -
12-methyl-tridecanoyl-ACP[acyl-carrier-protein] transferase | 12-methyl-tridecanoyl-ACP + CoA <=> acyl carrier protein + fa1coa,Iso-C14:0 CoA Isotetradecanoyl-CoA | cytosol | 2.3.1.180 | Alcaligenes_faecalis_ZD02__.RAST.CDS.678 or Alcaligenes_faecalis_ZD02__.RAST.CDS.1185 | -
3-methylbutanoyl-CoA[acyl-carrier-protein] transferase | acyl carrier protein + Isovaleryl-CoA <=> 3-methylbutanoyl-ACP,isovaleryl-ACP + CoA | cytosol | 2.3.1.180 | Alcaligenes_faecalis_ZD02__.RAST.CDS.678 or Alcaligenes_faecalis_ZD02__.RAST.CDS.1185 | -
hexadecanoyl-ACP[acyl-carrier-protein] transferase | CoA + Palmitoyl-ACP (n-C16:0ACP) <=> acyl carrier protein + Palmitoyl-CoA (n-C16:0CoA) | cytosol | 2.3.1.180 | Alcaligenes_faecalis_ZD02__.RAST.CDS.678 or Alcaligenes_faecalis_ZD02__.RAST.CDS.1185 | -
stearyl-ACP[acyl-carrier-protein] transferase | CoA + Octadecanoyl-ACP (n-C18:0ACP) <=> acyl carrier protein + Stearoyl-CoA (n-C18:0CoA) | cytosol | 2.3.1.180 | Alcaligenes_faecalis_ZD02__.RAST.CDS.1185 or Alcaligenes_faecalis_ZD02__.RAST.CDS.678 | -
tetradecanoyl-ACP[acyl-carrier-protein] transferase | CoA + Myristoyl-ACP (n-C14:0ACP) <=> acyl carrier protein + Tetradecanoyl-CoA (n-C14:0CoA) | cytosol | 2.3.1.180 | Alcaligenes_faecalis_ZD02__.RAST.CDS.1185 or Alcaligenes_faecalis_ZD02__.RAST.CDS.678 | -
myristoyl-1-acylglycerol-3-phosphate O-acyltransferase | 1-tetradecanoyl-sn-glycerol 3-phosphate + Tetradecanoyl-CoA (n-C14:0CoA) => CoA + 1,2-ditetradecanoyl-sn-glycerol 3-phosphate | cytosol | 2.3.1.51 | Alcaligenes_faecalis_ZD02__.RAST.CDS.2778 | -
CDP-diacylglycerol synthetase (n-C14:0) | CTP + H+ + 1,2-ditetradecanoyl-sn-glycerol 3-phosphate => CDP-1,2-ditetradecanoylglycerol + Diphosphate | cytosol | 2.7.7.41 | Alcaligenes_faecalis_ZD02__.RAST.CDS.89 | -
Phosphatidylglycerol synthase (n-C14:0) | CDP-1,2-ditetradecanoylglycerol + Glycerol 3-phosphate => CMP + H+ + Phosphatidylglycerophosphate (ditetradecanoyl, n-C14:0) | cytosol | 2.7.8.5 | Alcaligenes_faecalis_ZD02__.RAST.CDS.450 | -
phosphatidylglycerol phosphate phosphatase (n-C14:0) | H2O + Phosphatidylglycerophosphate (ditetradecanoyl, n-C14:0) => Phosphatidylglycerol (ditetradecanoyl, n-C14:0) + phosphate | cytosol | 3.1.3.27 | Alcaligenes_faecalis_ZD02__.RAST.CDS.3013 | -
myristoyl-cardiolipin synthase | 2 Phosphatidylglycerol (ditetradecanoyl, n-C14:0) <=> cardiolipin (tetratetradecanoyl, n-C14:0) + Glycerol | cytosol | 2.7.8.- | Alcaligenes_faecalis_ZD02__.RAST.CDS.1215 or Alcaligenes_faecalis_ZD02__.RAST.CDS.2971 or Alcaligenes_faecalis_ZD02__.RAST.CDS.2358 | -
palmitoyl-cardiolipin synthase | 2 Phosphatidylglycerol (dihexadecanoyl, n-C16:0) <=> cardiolipin (tetrahexadecanoyl, n-C16:0) + Glycerol | cytosol | 2.7.8.- | Alcaligenes_faecalis_ZD02__.RAST.CDS.2971 or Alcaligenes_faecalis_ZD02__.RAST.CDS.2358 or Alcaligenes_faecalis_ZD02__.RAST.CDS.1215 | -
stearoyl-cardiolipin synthase | 2 Phosphatidylglycerol (dioctadecanoyl, n-C18:0) <=> cardiolipin (tetraoctadecanoyl, n-C18:0) + Glycerol | cytosol | 2.7.8.- | Alcaligenes_faecalis_ZD02__.RAST.CDS.1215 or Alcaligenes_faecalis_ZD02__.RAST.CDS.2971 or Alcaligenes_faecalis_ZD02__.RAST.CDS.2358 | -
anteisopentadecanoyl-cardiolipin synthase | 2 Phosphatidylglycerol (12-methyl-tetradecanoyl, anteiso-C15) <=> cardiolipin (12-methyl-tetradecanoyl, anteiso-C15) + Glycerol | cytosol | 2.7.8.- | Alcaligenes_faecalis_ZD02__.RAST.CDS.2971 or Alcaligenes_faecalis_ZD02__.RAST.CDS.2358 or Alcaligenes_faecalis_ZD02__.RAST.CDS.1215 | -
anteisoheptadecanoyl-cardiolipin synthase | 2 Phosphatidylglycerol (14-methyl-hexadecanoyl, anteiso-C17) <=> cardiolipin (14-methyl-hexadecanoyl, anteiso-C17) + Glycerol | cytosol | 2.7.8.- | Alcaligenes_faecalis_ZD02__.RAST.CDS.1215 or Alcaligenes_faecalis_ZD02__.RAST.CDS.2971 or Alcaligenes_faecalis_ZD02__.RAST.CDS.2358 | -
isotetradecanoyl-cardiolipin synthase | 2 Phosphatidylglycerol (12-methyltridecanoyl, iso-C14) <=> cardiolipin (12-methyl-tridecanoyl, iso-C14) + Glycerol | cytosol | 2.7.8.- | Alcaligenes_faecalis_ZD02__.RAST.CDS.2971 or Alcaligenes_faecalis_ZD02__.RAST.CDS.2358 or Alcaligenes_faecalis_ZD02__.RAST.CDS.1215 | -
isopentadecanoyl-cardiolipin synthase | 2 Phosphatidylglycerol (13-methyltetradecanoyl, iso-C15) <=> cardiolipin (13-methyl-tetradecanoyl, iso-C15) + Glycerol | cytosol | 2.7.8.- | Alcaligenes_faecalis_ZD02__.RAST.CDS.2358 or Alcaligenes_faecalis_ZD02__.RAST.CDS.2971 or Alcaligenes_faecalis_ZD02__.RAST.CDS.1215 | -
isohexadecanoyl-cardiolipin synthase | 2 Phosphatidylglycerol (14-methylpentadecanoyl, iso-C16) <=> cardiolipin (14-methyl-pentadecanoyl, iso-C16) + Glycerol | cytosol | 2.7.8.- | Alcaligenes_faecalis_ZD02__.RAST.CDS.1215 or Alcaligenes_faecalis_ZD02__.RAST.CDS.2971 or Alcaligenes_faecalis_ZD02__.RAST.CDS.2358 | -
isoheptadecanoyl-cardiolipin synthase | 2 Phosphatidylglycerol (15-methyl-hexadecanoyl, iso-C17) <=> cardiolipin (15-methyl-hexadecanoyl, iso-C17) + Glycerol | cytosol | 2.7.8.- | Alcaligenes_faecalis_ZD02__.RAST.CDS.2358 or Alcaligenes_faecalis_ZD02__.RAST.CDS.2971 or Alcaligenes_faecalis_ZD02__.RAST.CDS.1215 | -
Glycerol Kinase | ATP + Glycerol => ADP + Glycerol 3-phosphate + H+ | cytosol | 2.7.1.30 | Alcaligenes_faecalis_ZD02__.RAST.CDS.3112 | -
glycerol-3-phosphate acyltransferase (C12:0) | Dodecanoyl-ACP (n-C12:0ACP) + Glycerol 3-phosphate => 1-acyl-sn-glycerol 3-phosphate(2-) + acyl carrier protein | cytosol | 2.3.1.15 | Alcaligenes_faecalis_ZD02__.RAST.CDS.680 and Alcaligenes_faecalis_ZD02__.RAST.CDS.174 | -
1-tetradecanoyl-sn-glycerol 3-phosphate O-acyltransferase (n-C12:0) | 1-acyl-sn-glycerol 3-phosphate(2-) + Dodecanoyl-ACP (n-C12:0ACP) => acyl carrier protein + 1,2-didodecanoyl-sn-glycerol 3-phosphate | cytosol | 2.3.1.51 | Alcaligenes_faecalis_ZD02__.RAST.CDS.2778 | -
CDP-diacylglycerol synthetase (n-C12:0) | CTP + H+ + 1,2-didodecanoyl-sn-glycerol 3-phosphate => CDP-1,2-didodecanoylglycerol + Diphosphate | cytosol | 2.7.7.41 | Alcaligenes_faecalis_ZD02__.RAST.CDS.89 | -
Phosphatidylglycerol synthase (n-C12:0) | CDP-1,2-didodecanoylglycerol + Glycerol 3-phosphate => CMP + H+ + Phosphatidylglycerophosphate (didodecanoyl, n-C12:0) | cytosol | 2.7.8.5 | Alcaligenes_faecalis_ZD02__.RAST.CDS.450 | -
phosphatidylglycerol phosphate phosphatase (n-C14:0) | H2O + Phosphatidylglycerophosphate (didodecanoyl, n-C12:0) => Phosphatidylglycerol (didodecanoyl, n-C12:0) + phosphate | cytosol | 3.1.3.27 | Alcaligenes_faecalis_ZD02__.RAST.CDS.3013 | -
Phosphatidylserine syntase (n-C12:0) | CDP-1,2-didodecanoylglycerol + L-serine => CMP + H+ + phosphatidylserine (didodecanoyl, n-C12:0) | cytosol | 2.7.8.8 | Alcaligenes_faecalis_ZD02__.RAST.CDS.750 | -
Phosphatidylserine decarboxylase (n-C12:0) | H+ + phosphatidylserine (didodecanoyl, n-C12:0) => CO2 + phosphatidylethanolamine (didodecanoyl, n-C12:0) | cytosol | 4.1.1.65 | Alcaligenes_faecalis_ZD02__.RAST.CDS.2201 | -
glycerol-3-phosphate acyltransferase (C14:0) | Glycerol 3-phosphate + Myristoyl-ACP (n-C14:0ACP) => 1-tetradecanoyl-sn-glycerol 3-phosphate + acyl carrier protein | cytosol | 2.3.1.15 | Alcaligenes_faecalis_ZD02__.RAST.CDS.680 and Alcaligenes_faecalis_ZD02__.RAST.CDS.174 | -
1-tetradecanoyl-sn-glycerol 3-phosphate O-acyltransferase (n-C14:0) | 1-tetradecanoyl-sn-glycerol 3-phosphate + Myristoyl-ACP (n-C14:0ACP) => acyl carrier protein + 1,2-ditetradecanoyl-sn-glycerol 3-phosphate | cytosol | 2.3.1.51 | Alcaligenes_faecalis_ZD02__.RAST.CDS.2778 | -
glycerol-3-phosphate acyltransferase (C14:1) | Glycerol 3-phosphate + cis-tetradec-7-enoyl-[acyl-carrier protein] (n-C14:1) => 1-tetradec-7-enoyl-sn-glycerol 3-phosphate + acyl carrier protein | cytosol | 2.3.1.15 | Alcaligenes_faecalis_ZD02__.RAST.CDS.174 and Alcaligenes_faecalis_ZD02__.RAST.CDS.680 | -
1-tetradec-7-enoyl-sn-glycerol 3-phosphate O-acyltransferase (n-C14:1) | 1-tetradec-7-enoyl-sn-glycerol 3-phosphate + cis-tetradec-7-enoyl-[acyl-carrier protein] (n-C14:1) => acyl carrier protein + 1,2-ditetradec-7-enoyl-sn-glycerol 3-phosphate | cytosol | 2.3.1.51 | Alcaligenes_faecalis_ZD02__.RAST.CDS.2778 | -
CDP-diacylglycerol synthetase (n-C14:1) | CTP + H+ + 1,2-ditetradec-7-enoyl-sn-glycerol 3-phosphate => CDP-1,2-ditetradec-7-enoylglycerol + Diphosphate | cytosol | 2.7.7.41 | Alcaligenes_faecalis_ZD02__.RAST.CDS.89 | -
Phosphatidylglycerol synthase (n-C14:1) | CDP-1,2-ditetradec-7-enoylglycerol + Glycerol 3-phosphate => CMP + H+ + Phosphatidylglycerophosphate (ditetradec-7-enoyl, n-C14:1) | cytosol | 2.7.8.5 | Alcaligenes_faecalis_ZD02__.RAST.CDS.450 | -
phosphatidylglycerol phosphate phosphatase (n-C14:1) | H2O + Phosphatidylglycerophosphate (ditetradec-7-enoyl, n-C14:1) => Phosphatidylglycerol (ditetradec-7-enoyl, n-C14:1) + phosphate | cytosol | 3.1.3.27 | Alcaligenes_faecalis_ZD02__.RAST.CDS.3013 | -
Phosphatidylserine syntase (n-C14:1) | CDP-1,2-ditetradec-7-enoylglycerol + L-serine => CMP + H+ + phosphatidylserine (ditetradec-7-enoyl, n-C14:1) | cytosol | 2.7.8.8 | Alcaligenes_faecalis_ZD02__.RAST.CDS.750 | -
Phosphatidylserine decarboxylase (n-C14:1) | H+ + phosphatidylserine (ditetradec-7-enoyl, n-C14:1) => CO2 + phosphatidylethanolamine (ditetradec-7-enoyl, n-C14:1) | cytosol | 4.1.1.65 | Alcaligenes_faecalis_ZD02__.RAST.CDS.2201 | -
glycerol-3-phosphate acyltransferase (C16:0) | Glycerol 3-phosphate + Palmitoyl-ACP (n-C16:0ACP) => 1-hexadecanoyl-sn-glycerol 3-phosphate + acyl carrier protein | cytosol | 2.3.1.15 | Alcaligenes_faecalis_ZD02__.RAST.CDS.680 and Alcaligenes_faecalis_ZD02__.RAST.CDS.174 | -
palmitoyl-1-acylglycerol-3-phosphate O-acyltransferase | 1-hexadecanoyl-sn-glycerol 3-phosphate + Palmitoyl-CoA (n-C16:0CoA) => CoA + 1,2-dihexadecanoyl-sn-glycerol 3-phosphate | cytosol | 2.3.1.51 | Alcaligenes_faecalis_ZD02__.RAST.CDS.2778 | -
CDP-diacylglycerol synthetase (n-C16:0) | CTP + H+ + 1,2-dihexadecanoyl-sn-glycerol 3-phosphate => CDP-1,2-dihexadecanoylglycerol + Diphosphate | cytosol | 2.7.7.41 | Alcaligenes_faecalis_ZD02__.RAST.CDS.89 | -
Phosphatidylglycerol synthase (n-C16:0) | CDP-1,2-dihexadecanoylglycerol + Glycerol 3-phosphate => CMP + H+ + Phosphatidylglycerophosphate (dihexadecanoyl, n-C16:0) | cytosol | 2.7.8.5 | Alcaligenes_faecalis_ZD02__.RAST.CDS.450 | -
phosphatidylglycerol phosphate phosphatase (n-C16:0) | H2O + Phosphatidylglycerophosphate (dihexadecanoyl, n-C16:0) => Phosphatidylglycerol (dihexadecanoyl, n-C16:0) + phosphate | cytosol | 3.1.3.27 | Alcaligenes_faecalis_ZD02__.RAST.CDS.3013 | -
Phosphatidylserine syntase (n-C16:0) | CDP-1,2-dihexadecanoylglycerol + L-serine => CMP + H+ + phosphatidylserine (dihexadecanoyl, n-C16:0) | cytosol | 2.7.8.8 | Alcaligenes_faecalis_ZD02__.RAST.CDS.750 | -
Phosphatidylserine decarboxylase (n-C16:0) | H+ + phosphatidylserine (dihexadecanoyl, n-C16:0) => CO2 + phosphatidylethanolamine (dihexadecanoyl, n-C16:0) | cytosol | 4.1.1.65 | Alcaligenes_faecalis_ZD02__.RAST.CDS.2201 | -
1-hexadecanoyl-sn-glycerol 3-phosphate O-acyltransferase (n-C16:0) | 1-hexadecanoyl-sn-glycerol 3-phosphate + Palmitoyl-ACP (n-C16:0ACP) => acyl carrier protein + 1,2-dihexadecanoyl-sn-glycerol 3-phosphate | cytosol | 2.3.1.51 | Alcaligenes_faecalis_ZD02__.RAST.CDS.2778 | -
glycerol-3-phosphate acyltransferase (C16:1) | Glycerol 3-phosphate + cis-hexadec-9-enoyl-[acyl-carrier protein] (n-C16:1) => 1-hexadec-9-enoyl-sn-glycerol 3-phosphate + acyl carrier protein | cytosol | 2.3.1.15 | Alcaligenes_faecalis_ZD02__.RAST.CDS.680 and Alcaligenes_faecalis_ZD02__.RAST.CDS.174 | -
1-hexadec-7-enoyl-sn-glycerol 3-phosphate O-acyltransferase (n-C16:1) | 1-hexadec-9-enoyl-sn-glycerol 3-phosphate + cis-hexadec-9-enoyl-[acyl-carrier protein] (n-C16:1) => acyl carrier protein + 1,2-dihexadec-9-enoyl-sn-glycerol 3-phosphate | cytosol | 2.3.1.51 | Alcaligenes_faecalis_ZD02__.RAST.CDS.2778 | -
CDP-diacylglycerol synthetase (n-C16:1) | CTP + H+ + 1,2-dihexadec-9-enoyl-sn-glycerol 3-phosphate => CDP-1,2-dihexadec-9-enoylglycerol + Diphosphate | cytosol | 2.7.7.41 | Alcaligenes_faecalis_ZD02__.RAST.CDS.89 | -
Phosphatidylglycerol synthase (n-C16:1) | CDP-1,2-dihexadec-9-enoylglycerol + Glycerol 3-phosphate => CMP + H+ + Phosphatidylglycerophosphate (dihexadec-9-enoyl, n-C16:1) | cytosol | 2.7.8.5 | Alcaligenes_faecalis_ZD02__.RAST.CDS.450 | -
phosphatidylglycerol phosphate phosphatase (n-C16:1) | H2O + Phosphatidylglycerophosphate (dihexadec-9-enoyl, n-C16:1) => Phosphatidylglycerol (dihexadec-9-enoyl, n-C16:1) + phosphate | cytosol | 3.1.3.27 | Alcaligenes_faecalis_ZD02__.RAST.CDS.3013 | -
Phosphatidylserine syntase (n-C16:1) | CDP-1,2-dihexadec-9-enoylglycerol + L-serine => CMP + H+ + phosphatidylserine (dihexadec-9-enoyl, n-C16:1) | cytosol | 2.7.8.8 | Alcaligenes_faecalis_ZD02__.RAST.CDS.750 | -
Phosphatidylserine decarboxylase (n-C16:1) | H+ + phosphatidylserine (dihexadec-9-enoyl, n-C16:1) => CO2 + phosphatidylethanolamine (dihexadec-9enoyl, n-C16:1) | cytosol | 4.1.1.65 | Alcaligenes_faecalis_ZD02__.RAST.CDS.2201 | -
glycerol-3-phosphate acyltransferase (C18:0) | Glycerol 3-phosphate + Octadecanoyl-ACP (n-C18:0ACP) => 1-octadecanoyl-sn-glycerol 3-phosphate + acyl carrier protein | cytosol | 2.3.1.15 | Alcaligenes_faecalis_ZD02__.RAST.CDS.680 and Alcaligenes_faecalis_ZD02__.RAST.CDS.174 | -
stearoyl-1-acylglycerol-3-phosphate O-acyltransferase | 1-octadecanoyl-sn-glycerol 3-phosphate + Stearoyl-CoA (n-C18:0CoA) => CoA + 1,2-dioctadecanoyl-sn-glycerol 3-phosphate | cytosol | 2.3.1.51 | Alcaligenes_faecalis_ZD02__.RAST.CDS.2778 | -
CDP-diacylglycerol synthetase (n-C18:0) | CTP + H+ + 1,2-dioctadecanoyl-sn-glycerol 3-phosphate => CDP-1,2-dioctadecanoylglycerol + Diphosphate | cytosol | 2.7.7.41 | Alcaligenes_faecalis_ZD02__.RAST.CDS.89 | -
Phosphatidylglycerol synthase (n-C18:0) | CDP-1,2-dioctadecanoylglycerol + Glycerol 3-phosphate => CMP + H+ + Phosphatidylglycerophosphate (dioctadecanoyl, n-C18:0) | cytosol | 2.7.8.5 | Alcaligenes_faecalis_ZD02__.RAST.CDS.450 | -
phosphatidylglycerol phosphate phosphatase (n-C18:0) | H2O + Phosphatidylglycerophosphate (dioctadecanoyl, n-C18:0) => Phosphatidylglycerol (dioctadecanoyl, n-C18:0) + phosphate | cytosol | 3.1.3.27 | Alcaligenes_faecalis_ZD02__.RAST.CDS.3013 | -
Phosphatidylserine syntase (n-C18:0) | CDP-1,2-dioctadecanoylglycerol + L-serine => CMP + H+ + phosphatidylserine (dioctadecanoyl, n-C18:0) | cytosol | 2.7.8.8 | Alcaligenes_faecalis_ZD02__.RAST.CDS.750 | -
Phosphatidylserine decarboxylase (n-C18:0) | H+ + phosphatidylserine (dioctadecanoyl, n-C18:0) => CO2 + phosphatidylethanolamine (dioctadecanoyl, n-C18:0) | cytosol | 4.1.1.65 | Alcaligenes_faecalis_ZD02__.RAST.CDS.2201 | -
1-octadecanoyl-sn-glycerol 3-phosphate O-acyltransferase (n-C18:0) | 1-octadecanoyl-sn-glycerol 3-phosphate + Octadecanoyl-ACP (n-C18:0ACP) => acyl carrier protein + 1,2-dioctadecanoyl-sn-glycerol 3-phosphate | cytosol | 2.3.1.51 | Alcaligenes_faecalis_ZD02__.RAST.CDS.2778 | -
glycerol-3-phosphate acyltransferase (C18:1) | Glycerol 3-phosphate + cis-octadec-11-enoyl-[acyl-carrier protein] (n-C18:1) => 1-octadec-11-enoyl-sn-glycerol 3-phosphate + acyl carrier protein | cytosol | 2.3.1.15 | Alcaligenes_faecalis_ZD02__.RAST.CDS.174 and Alcaligenes_faecalis_ZD02__.RAST.CDS.680 | -
1-octadec-7-enoyl-sn-glycerol 3-phosphate O-acyltransferase (n-C18:1) | 1-octadec-11-enoyl-sn-glycerol 3-phosphate + cis-octadec-11-enoyl-[acyl-carrier protein] (n-C18:1) => acyl carrier protein + 1,2-dioctadec-11-enoyl-sn-glycerol 3-phosphate | cytosol | 2.3.1.51 | Alcaligenes_faecalis_ZD02__.RAST.CDS.2778 | -
CDP-diacylglycerol synthetase (n-C18:1) | CTP + H+ + 1,2-dioctadec-11-enoyl-sn-glycerol 3-phosphate => CDP-1,2-dioctadec-11-enoylglycerol + Diphosphate | cytosol | 2.7.7.41 | Alcaligenes_faecalis_ZD02__.RAST.CDS.89 | -
Phosphatidylglycerol synthase (n-C18:1) | CDP-1,2-dioctadec-11-enoylglycerol + Glycerol 3-phosphate => CMP + H+ + Phosphatidylglycerophosphate (dioctadec-11-enoyl, n-C18:1) | cytosol | 2.7.8.5 | Alcaligenes_faecalis_ZD02__.RAST.CDS.450 | -
phosphatidylglycerol phosphate phosphatase (n-C18:1) | H2O + Phosphatidylglycerophosphate (dioctadec-11-enoyl, n-C18:1) => Phosphatidylglycerol (dioctadec-11-enoyl, n-C18:1) + phosphate | cytosol | 3.1.3.27 | Alcaligenes_faecalis_ZD02__.RAST.CDS.3013 | -
Phosphatidylserine syntase (n-C18:1) | CDP-1,2-dioctadec-11-enoylglycerol + L-serine => CMP + H+ + phosphatidylserine (dioctadec-11-enoyl, n-C18:1) | cytosol | 2.7.8.8 | Alcaligenes_faecalis_ZD02__.RAST.CDS.750 | -
Phosphatidylserine decarboxylase (n-C18:1) | H+ + phosphatidylserine (dioctadec-11-enoyl, n-C18:1) => CO2 + phosphatidylethanolamine (dioctadec-11-enoyl, n-C18:1) | cytosol | 4.1.1.65 | Alcaligenes_faecalis_ZD02__.RAST.CDS.2201 | -
anteisopentadecanoyl-glycerol-3-phosphate O-acyltransferase | fa4coa,Anteiso-C15:0 CoA Anteisopentadecanoyl-CoA + Glycerol 3-phosphate + H+ => 1-anteisopentadecanoyl-sn-glycerol 3-phosphate (12-methyl-tetradecanoyl, anteiso-C15) + CoA | cytosol | 2.3.1.15 | Alcaligenes_faecalis_ZD02__.RAST.CDS.174 and Alcaligenes_faecalis_ZD02__.RAST.CDS.680 | -
anteisopentadecanoyl-1-acylglycerol-3-phosphate O-acyltransferase | 1-anteisopentadecanoyl-sn-glycerol 3-phosphate (12-methyl-tetradecanoyl, anteiso-C15) + fa4coa,Anteiso-C15:0 CoA Anteisopentadecanoyl-CoA => CoA + H+ + 1,2-dianteisopentadecanoyl-sn-glycerol 3-phosphate (12-methyl-tetradecanoyl, anteiso-C15) | cytosol | 2.3.1.51 | Alcaligenes_faecalis_ZD02__.RAST.CDS.2778 | -
anteisopentadecanoyl-phosphatidate cytidylyltransferase | CTP + H+ + 1,2-dianteisopentadecanoyl-sn-glycerol 3-phosphate (12-methyl-tetradecanoyl, anteiso-C15) => CDP-1,2-dianteisopentadecanoylglycerol (12-methyl-tetradecanoyl, anteiso-C15) + Diphosphate | cytosol | 2.7.7.41 | Alcaligenes_faecalis_ZD02__.RAST.CDS.89 | -
anteisopentadecanoyl-CDPdiacylglycerolsn-glycerol-3-phosphate 3-phosphatidyltransferase | CDP-1,2-dianteisopentadecanoylglycerol (12-methyl-tetradecanoyl, anteiso-C15) + Glycerol 3-phosphate => CMP + H+ + Phosphatidylglycerophosphate (12-methyl-tetradecanoyl, anteiso-C15) | cytosol | 2.7.8.5 | Alcaligenes_faecalis_ZD02__.RAST.CDS.450 | -
anteisopentadecanoyl-Phosphatidylglycerophosphate phosphohydrolase | H2O + Phosphatidylglycerophosphate (12-methyl-tetradecanoyl, anteiso-C15) => Phosphatidylglycerol (12-methyl-tetradecanoyl, anteiso-C15) + phosphate | cytosol | 3.1.3.27 | Alcaligenes_faecalis_ZD02__.RAST.CDS.3013 | -
anteisopentadecanoyl-CDPdiacylglycerol-serine O-phosphatidyltransferase | CDP-1,2-dianteisopentadecanoylglycerol (12-methyl-tetradecanoyl, anteiso-C15) + L-serine => CMP + H+ + Phosphatidylserine (12-methyl-tetradecanoyl, anteiso-C15) | cytosol | 2.7.8.8 | Alcaligenes_faecalis_ZD02__.RAST.CDS.750 | -
anteisopentadecanoyl-phosphatidylserine decarboxylase | H+ + Phosphatidylserine (12-methyl-tetradecanoyl, anteiso-C15) => CO2 + Phosphatidylethanolamine (12-methyl-tetradecanoyl, anteiso-C15) | cytosol | 4.1.1.65 | Alcaligenes_faecalis_ZD02__.RAST.CDS.2201 | -
anteisoheptadecanoyl-glycerol-3-phosphate O-acyltransferase | fa12coa,Anteiso-C17:0 CoA Anteisoheptadecanoyl-CoA + Glycerol 3-phosphate => 1-anteisoheptadecanoyl-sn-glycerol 3-phosphate (14-methyl-hexadecanoyl, anteiso-C17) + CoA | cytosol | 2.3.1.15 | Alcaligenes_faecalis_ZD02__.RAST.CDS.174 and Alcaligenes_faecalis_ZD02__.RAST.CDS.680 | -
anteisoheptadecanoyl-1-acylglycerol-3-phosphate O-acyltransferase | 1-anteisoheptadecanoyl-sn-glycerol 3-phosphate (14-methyl-hexadecanoyl, anteiso-C17) + fa12coa,Anteiso-C17:0 CoA Anteisoheptadecanoyl-CoA => CoA + 1,2-dianteisoheptadecanoyl-sn-glycerol 3-phosphate (14-methyl-hexadecanoyl, anteiso-C17) | cytosol | 2.3.1.51 | Alcaligenes_faecalis_ZD02__.RAST.CDS.2778 | -
anteisoheptadecanoyl-phosphatidate cytidylyltransferase | CTP + H+ + 1,2-dianteisoheptadecanoyl-sn-glycerol 3-phosphate (14-methyl-hexadecanoyl, anteiso-C17) => CDP-1,2-dianteisoheptadecanoylglycerol (14-methyl-hexadecanoyl, anteiso-C17) + Diphosphate | cytosol | 2.7.7.41 | Alcaligenes_faecalis_ZD02__.RAST.CDS.89 | -
anteisoheptadecanoyl-CDPdiacylglycerolsn-glycerol-3-phosphate 3-phosphatidyltransferase | CDP-1,2-dianteisoheptadecanoylglycerol (14-methyl-hexadecanoyl, anteiso-C17) + Glycerol 3-phosphate => CMP + H+ + Phosphatidylglycerophosphate (14-methyl-hexadecanoyl, anteiso-C17) | cytosol | 2.7.8.5 | Alcaligenes_faecalis_ZD02__.RAST.CDS.450 | -
anteisoheptadecanoyl-Phosphatidylglycerophosphate phosphohydrolase | H2O + Phosphatidylglycerophosphate (14-methyl-hexadecanoyl, anteiso-C17) => Phosphatidylglycerol (14-methyl-hexadecanoyl, anteiso-C17) + phosphate | cytosol | 3.1.3.27 | Alcaligenes_faecalis_ZD02__.RAST.CDS.3013 | -
anteisoheptadecanoyl-CDPdiacylglycerol-serine O-phosphatidyltransferase | CDP-1,2-dianteisoheptadecanoylglycerol (14-methyl-hexadecanoyl, anteiso-C17) + L-serine => CMP + H+ + Phosphatidylserine (14-methyl-hexadecanoyl, anteiso-C17) | cytosol | 2.7.8.8 | Alcaligenes_faecalis_ZD02__.RAST.CDS.750 | -
anteisoheptadecanoyl-phosphatidylserine decarboxylase | H+ + Phosphatidylserine (14-methyl-hexadecanoyl, anteiso-C17) => CO2 + Phosphatidylethanolamine (14-methyl-hexadecanoyl, anteiso-C17) | cytosol | 4.1.1.65 | Alcaligenes_faecalis_ZD02__.RAST.CDS.2201 | -
isotetradecanoyl-glycerol-3-phosphate O-acyltransferase | Glycerol 3-phosphate + H+ + fa1coa,Iso-C14:0 CoA Isotetradecanoyl-CoA => 1-isotetradecanoyl-sn-glycerol 3-phosphate (12-methyl-tridecanoyl, iso-C14) + CoA | cytosol | 2.3.1.15 | Alcaligenes_faecalis_ZD02__.RAST.CDS.174 and Alcaligenes_faecalis_ZD02__.RAST.CDS.680 | -
isotetradecanoyl-1-acylglycerol-3-phosphate O-acyltransferase | 1-isotetradecanoyl-sn-glycerol 3-phosphate (12-methyl-tridecanoyl, iso-C14) + fa1coa,Iso-C14:0 CoA Isotetradecanoyl-CoA => CoA + H+ + 1,2-diisotetradecanoyl-sn-glycerol 3-phosphate (12-methyl-tridecanoyl, iso-C14) | cytosol | 2.3.1.51 | Alcaligenes_faecalis_ZD02__.RAST.CDS.2778 | -
isotetradecanoyl-phosphatidate cytidylyltransferase | CTP + H+ + 1,2-diisotetradecanoyl-sn-glycerol 3-phosphate (12-methyl-tridecanoyl, iso-C14) => CDP-1,2-diisotetradecanoylglycerol (12-methyl-tridecanoyl, iso-C14) + Diphosphate | cytosol | 2.7.7.41 | Alcaligenes_faecalis_ZD02__.RAST.CDS.89 | -
isotetradecanoyl-CDPdiacylglycerolsn-glycerol-3-phosphate 3-phosphatidyltransferase | CDP-1,2-diisotetradecanoylglycerol (12-methyl-tridecanoyl, iso-C14) + Glycerol 3-phosphate => CMP + H+ + Phosphatidylglycerophosphate (12-methyltridecanoyl, iso-C14) | cytosol | 2.7.8.5 | Alcaligenes_faecalis_ZD02__.RAST.CDS.450 | -
isotetradecanoyl-Phosphatidylglycerophosphate phosphohydrolase | H2O + Phosphatidylglycerophosphate (12-methyltridecanoyl, iso-C14) => Phosphatidylglycerol (12-methyltridecanoyl, iso-C14) + phosphate | cytosol | 3.1.3.27 | Alcaligenes_faecalis_ZD02__.RAST.CDS.3013 | -
isotetradecanoyl-CDPdiacylglycerol-serine O-phosphatidyltransferase | CDP-1,2-diisotetradecanoylglycerol (12-methyl-tridecanoyl, iso-C14) + L-serine => CMP + H+ + Phosphatidylserine (12-methyl-tridecanoyl, iso-C14) | cytosol | 2.7.8.8 | Alcaligenes_faecalis_ZD02__.RAST.CDS.750 | -
isotetradecanoyl-phosphatidylserine decarboxylase | H+ + Phosphatidylserine (12-methyl-tridecanoyl, iso-C14) => CO2 + Phosphatidylethanolamine (12-methyl-tridecanoyl, iso-C14) | cytosol | 4.1.1.65 | Alcaligenes_faecalis_ZD02__.RAST.CDS.2201 | -
isopentadecanoyl-glycerol-3-phosphate O-acyltransferase | Glycerol 3-phosphate + H+ + fa3coa,Iso-C15:0 CoA Isopentadecanoyl-CoA => 1-isopentadecanoyl-sn-glycerol 3-phosphate (13-methyl-tetradecanoyl, iso-C15) + CoA | cytosol | 2.3.1.15 | Alcaligenes_faecalis_ZD02__.RAST.CDS.680 and Alcaligenes_faecalis_ZD02__.RAST.CDS.174 | -
isopentadecanoyl-1-acylglycerol-3-phosphate O-acyltransferase | 1-isopentadecanoyl-sn-glycerol 3-phosphate (13-methyl-tetradecanoyl, iso-C15) + fa3coa,Iso-C15:0 CoA Isopentadecanoyl-CoA => CoA + H+ + 1,2-diisopentadecanoyl-sn-glycerol 3-phosphate (13-methyl-tetradecanoyl, iso-C15) | cytosol | 2.3.1.51 | Alcaligenes_faecalis_ZD02__.RAST.CDS.2778 | -
isopentadecanoyl-phosphatidate cytidylyltransferase | CTP + H+ + 1,2-diisopentadecanoyl-sn-glycerol 3-phosphate (13-methyl-tetradecanoyl, iso-C15) => CDP-1,2-diisopentadecanoylglycerol (13-methyl-tetradecanoyl, iso-C15) + Diphosphate | cytosol | 2.7.7.41 | Alcaligenes_faecalis_ZD02__.RAST.CDS.89 | -
isopentadecanoyl-CDPdiacylglycerolsn-glycerol-3-phosphate 3-phosphatidyltransferase | CDP-1,2-diisopentadecanoylglycerol (13-methyl-tetradecanoyl, iso-C15) + Glycerol 3-phosphate => CMP + H+ + Phosphatidylglycerophosphate (13-methyltetradecanoyl, iso-C15) | cytosol | 2.7.8.5 | Alcaligenes_faecalis_ZD02__.RAST.CDS.450 | -
isopentadecanoyl-Phosphatidylglycerophosphate phosphohydrolase | H2O + Phosphatidylglycerophosphate (13-methyltetradecanoyl, iso-C15) => Phosphatidylglycerol (13-methyltetradecanoyl, iso-C15) + phosphate | cytosol | 3.1.3.27 | Alcaligenes_faecalis_ZD02__.RAST.CDS.3013 | -
isopentadecanoyl-CDPdiacylglycerol-serine O-phosphatidyltransferase | CDP-1,2-diisopentadecanoylglycerol (13-methyl-tetradecanoyl, iso-C15) + L-serine => CMP + H+ + Phosphatidylserine (13-methyl-tetradecanoyl, iso-C15) | cytosol | 2.7.8.8 | Alcaligenes_faecalis_ZD02__.RAST.CDS.750 | -
isopentadecanoyl-phosphatidylserine decarboxylase | H+ + Phosphatidylserine (13-methyl-tetradecanoyl, iso-C15) => CO2 + Phosphatidylethanolamine (13-methyl-tetradecanoyl, iso-C15) | cytosol | 4.1.1.65 | Alcaligenes_faecalis_ZD02__.RAST.CDS.2201 | -
isohexadecanoyl-glycerol-3-phosphate O-acyltransferase | Glycerol 3-phosphate + H+ + fa6coa,Iso-C16:0 CoA Isohexadecanoyl-CoA => 1-isohexadecanoyl-sn-glycerol 3-phosphate (14-methyl-pentadecanoyl, iso-C16) + CoA | cytosol | 2.3.1.15 | Alcaligenes_faecalis_ZD02__.RAST.CDS.680 and Alcaligenes_faecalis_ZD02__.RAST.CDS.174 | -
isohexadecanoyl-1-acylglycerol-3-phosphate O-acyltransferase | 1-isohexadecanoyl-sn-glycerol 3-phosphate (14-methyl-pentadecanoyl, iso-C16) + fa6coa,Iso-C16:0 CoA Isohexadecanoyl-CoA => CoA + H+ + 1,2-diisohexadecanoyl-sn-glycerol 3-phosphate (14-methyl-pentadecanoyl, iso-C16) | cytosol | 2.3.1.51 | Alcaligenes_faecalis_ZD02__.RAST.CDS.2778 | -
isohexadecanoyl-phosphatidate cytidylyltransferase | CTP + H+ + 1,2-diisohexadecanoyl-sn-glycerol 3-phosphate (14-methyl-pentadecanoyl, iso-C16) => CDP-1,2-diisohexadecanoylglycerol (14-methyl-pentadecanoyl, iso-C16) + Diphosphate | cytosol | 2.7.7.41 | Alcaligenes_faecalis_ZD02__.RAST.CDS.89 | -
isohexadecanoyl-CDPdiacylglycerolsn-glycerol-3-phosphate 3-phosphatidyltransferase | CDP-1,2-diisohexadecanoylglycerol (14-methyl-pentadecanoyl, iso-C16) + Glycerol 3-phosphate => CMP + H+ + Phosphatidylglycerophosphate (14-methylpentadecanoyl, iso-C16) | cytosol | 2.7.8.5 | Alcaligenes_faecalis_ZD02__.RAST.CDS.450 | -
isohexadecanoyl-Phosphatidylglycerophosphate phosphohydrolase | H2O + Phosphatidylglycerophosphate (14-methylpentadecanoyl, iso-C16) => Phosphatidylglycerol (14-methylpentadecanoyl, iso-C16) + phosphate | cytosol | 3.1.3.27 | Alcaligenes_faecalis_ZD02__.RAST.CDS.3013 | -
isohexadecanoyl-CDPdiacylglycerol-serine O-phosphatidyltransferase | CDP-1,2-diisohexadecanoylglycerol (14-methyl-pentadecanoyl, iso-C16) + L-serine => CMP + H+ + Phosphatidylserine (14-methyl-pentadecanoyl, iso-C16) | cytosol | 2.7.8.8 | Alcaligenes_faecalis_ZD02__.RAST.CDS.750 | -
isohexadecanoyl-phosphatidylserine decarboxylase | H+ + Phosphatidylserine (14-methyl-pentadecanoyl, iso-C16) => CO2 + Phosphatidylethanolamine (14-methyl-pentadecanoyl, iso-C16) | cytosol | 4.1.1.65 | Alcaligenes_faecalis_ZD02__.RAST.CDS.2201 | -
isoheptadecanoyl-glycerol-3-phosphate O-acyltransferase | Glycerol 3-phosphate + fa11coa, Iso-C17:0 CoA Isoheptadecanoyl-CoA => 1-isoheptadecanoyl-sn-glycerol 3-phosphate (15-methyl-hexadecanoyl, iso-C17) + CoA | cytosol | 2.3.1.15 | Alcaligenes_faecalis_ZD02__.RAST.CDS.680 and Alcaligenes_faecalis_ZD02__.RAST.CDS.174 | -
isoheptadecanoyl-1-acylglycerol-3-phosphate O-acyltransferase | 1-isoheptadecanoyl-sn-glycerol 3-phosphate (15-methyl-hexadecanoyl, iso-C17) + fa11coa, Iso-C17:0 CoA Isoheptadecanoyl-CoA => CoA + 1,2-diisoheptadecanoyl-sn-glycerol 3-phosphate (15-methyl-hexadecanoyl, iso-C17) | cytosol | 2.3.1.51 | Alcaligenes_faecalis_ZD02__.RAST.CDS.2778 | -
isoheptadecanoyl-phosphatidate cytidylyltransferase | CTP + H+ + 1,2-diisoheptadecanoyl-sn-glycerol 3-phosphate (15-methyl-hexadecanoyl, iso-C17) => CDP-1,2-diisoheptadecanoylglycerol (15-methyl-hexadecanoyl, iso-C17) + Diphosphate | cytosol | 2.7.7.41 | Alcaligenes_faecalis_ZD02__.RAST.CDS.89 | -
isoheptadecanoyl-CDPdiacylglycerolsn-glycerol-3-phosphate 3-phosphatidyltransferase | CDP-1,2-diisoheptadecanoylglycerol (15-methyl-hexadecanoyl, iso-C17) + Glycerol 3-phosphate => CMP + H+ + Phosphatidylglycerophosphate (15-methyl-hexadecanoyl, iso-C17) | cytosol | 2.7.8.5 | Alcaligenes_faecalis_ZD02__.RAST.CDS.450 | -
isoheptadecanoyl-Phosphatidylglycerophosphate phosphohydrolase | H2O + Phosphatidylglycerophosphate (15-methyl-hexadecanoyl, iso-C17) => Phosphatidylglycerol (15-methyl-hexadecanoyl, iso-C17) + phosphate | cytosol | 3.1.3.27 | Alcaligenes_faecalis_ZD02__.RAST.CDS.3013 | -
isoheptadecanoyl-CDPdiacylglycerol-serine O-phosphatidyltransferase | CDP-1,2-diisoheptadecanoylglycerol (15-methyl-hexadecanoyl, iso-C17) + L-serine => CMP + H+ + Phosphatidylserine (15-methyl-hexadecanoyl, iso-C17) | cytosol | 2.7.8.8 | Alcaligenes_faecalis_ZD02__.RAST.CDS.750 | -
isoheptadecanoyl-phosphatidylserine decarboxylase | H+ + Phosphatidylserine (15-methyl-hexadecanoyl, iso-C17) => CO2 + Phosphatidylethanolamine (15-methyl-hexadecanoyl, iso-C17) | cytosol | 4.1.1.65 | Alcaligenes_faecalis_ZD02__.RAST.CDS.2201 | -
Glycerol-3-Phosphate Dehydrogenase (NAD) | Glycerol 3-phosphate + NAD+ <=> Dihydroxyacetone phosphate + H+ + NADH | cytosol | 1.1.1.94 | Alcaligenes_faecalis_ZD02__.RAST.CDS.2638 | -
glycerol-3-phosphate dehydrogenase (NADP) | Glycerol 3-phosphate + NADP+ => Dihydroxyacetone phosphate + H+ + NADPH | cytosol | 1.1.1.94 | Alcaligenes_faecalis_ZD02__.RAST.CDS.2638 | -
Phosphatidylserine syntase (n-C14:0) | CDP-1,2-ditetradecanoylglycerol + L-serine => CMP + H+ + phosphatidylserine (ditetradecanoyl, n-C14:0) | cytosol | 2.7.8.8 | Alcaligenes_faecalis_ZD02__.RAST.CDS.750 | -
Phosphatidylserine decarboxylase (n-C14:0) | H+ + phosphatidylserine (ditetradecanoyl, n-C14:0) => CO2 + phosphatidylethanolamine (ditetradecanoyl, n-C14:0) | cytosol | 4.1.1.65 | Alcaligenes_faecalis_ZD02__.RAST.CDS.2201 | -
diacylglycerol kinase (n-C12:0) | 1,2-Diacyl-sn-glycerol (didodecanoyl, n-C12:0) + ATP => ADP + H+ + 1,2-didodecanoyl-sn-glycerol 3-phosphate | cytosol | 2.7.1.107 | Alcaligenes_faecalis_ZD02__.RAST.CDS.3019 | -
diacylglycerol kinase (n-C14:0) | 1,2-Diacyl-sn-glycerol (ditetradecanoyl, n-C14:0) + ATP => ADP + H+ + 1,2-ditetradecanoyl-sn-glycerol 3-phosphate | cytosol | 2.7.1.107 | Alcaligenes_faecalis_ZD02__.RAST.CDS.3019 | -
diacylglycerol kinase (n-C14:1) | 1,2-Diacyl-sn-glycerol (ditetradec-7-enoyl, n-C14:1) + ATP => ADP + H+ + 1,2-ditetradec-7-enoyl-sn-glycerol 3-phosphate | cytosol | 2.7.1.107 | Alcaligenes_faecalis_ZD02__.RAST.CDS.3019 | -
diacylglycerol kinase (n-C16:0) | 1,2-Diacyl-sn-glycerol (dihexadecanoyl, n-C16:0) + ATP => ADP + H+ + 1,2-dihexadecanoyl-sn-glycerol 3-phosphate | cytosol | 2.7.1.107 | Alcaligenes_faecalis_ZD02__.RAST.CDS.3019 | -
diacylglycerol kinase (n-C16:1) | 1,2-Diacyl-sn-glycerol (dihexadec-9-enoyl, n-C16:1) + ATP => ADP + H+ + 1,2-dihexadec-9-enoyl-sn-glycerol 3-phosphate | cytosol | 2.7.1.107 | Alcaligenes_faecalis_ZD02__.RAST.CDS.3019 | -
diacylglycerol kinase (n-C18:0) | 1,2-Diacyl-sn-glycerol (dioctadecanoyl, n-C18:0) + ATP => ADP + H+ + 1,2-dioctadecanoyl-sn-glycerol 3-phosphate | cytosol | 2.7.1.107 | Alcaligenes_faecalis_ZD02__.RAST.CDS.3019 | -
diacylglycerol kinase (n-C18:1) | 1,2-Diacyl-sn-glycerol (dioctadec-11-enoyl, n-C18:1) + ATP => ADP + H+ + 1,2-dioctadec-11-enoyl-sn-glycerol 3-phosphate | cytosol | 2.7.1.107 | Alcaligenes_faecalis_ZD02__.RAST.CDS.3019 | -
Glycerophosphodiester Phosphodiesterase (Glycerophosphocholine) | sn-Glycero-3-phosphocholine + H2O => Choline + Glycerol 3-phosphate + H+ | cytosol | 3.1.4.2, 3.1.4.46 | Alcaligenes_faecalis_ZD02__.RAST.CDS.156 | -
Glycerophosphodiester phosphodiesterase (Glycerophosphoethanolamine) | sn-Glycero-3-phosphoethanolamine + H2O => Ethanolamine + Glycerol 3-phosphate + H+ | cytosol | 3.1.4.46 | Alcaligenes_faecalis_ZD02__.RAST.CDS.156 | -
Glycerophosphodiester phosphodiesterase (Glycerophosphoglycerol) | Glycerophosphoglycerol + H2O => Glycerol 3-phosphate + Glycerol + H+ | cytosol | 3.1.4.46 | Alcaligenes_faecalis_ZD02__.RAST.CDS.156 | -
anteisoheptadecanoyl-Diacylglycerol kinase | 1,2-Dianteisoheptadecanoyl-sn-glycerol + ATP => ADP + H+ + 1,2-dianteisoheptadecanoyl-sn-glycerol 3-phosphate (14-methyl-hexadecanoyl, anteiso-C17) | cytosol | 2.7.1.107 | Alcaligenes_faecalis_ZD02__.RAST.CDS.3019 | -
anteisopentadecanoyl-Diacylglycerol kinase | 1,2-Dianteisopentadecanoyl-sn-glycerol + ATP => ADP + H+ + 1,2-dianteisopentadecanoyl-sn-glycerol 3-phosphate (12-methyl-tetradecanoyl, anteiso-C15) | cytosol | 2.7.1.107 | Alcaligenes_faecalis_ZD02__.RAST.CDS.3019 | -
isoheptadecanoyl-Diacylglycerol kinase | 1,2-Diisoheptadecanoyl-sn-glycerol + ATP => ADP + H+ + 1,2-diisoheptadecanoyl-sn-glycerol 3-phosphate (15-methyl-hexadecanoyl, iso-C17) | cytosol | 2.7.1.107 | Alcaligenes_faecalis_ZD02__.RAST.CDS.3019 | -
isohexadecanoyl-Diacylglycerol kinase | 1,2-Diisohexadecanoyl-sn-glycerol + ATP => ADP + H+ + 1,2-diisohexadecanoyl-sn-glycerol 3-phosphate (14-methyl-pentadecanoyl, iso-C16) | cytosol | 2.7.1.107 | Alcaligenes_faecalis_ZD02__.RAST.CDS.3019 | -
isopentadecanoyl-Diacylglycerol kinase | 1,2-Diisopentadecanoyl-sn-glycerol + ATP => ADP + H+ + 1,2-diisopentadecanoyl-sn-glycerol 3-phosphate (13-methyl-tetradecanoyl, iso-C15) | cytosol | 2.7.1.107 | Alcaligenes_faecalis_ZD02__.RAST.CDS.3019 | -
isotetradecanoyl-Diacylglycerol kinase | 1,2-Diisotetradecanoyl-sn-glycerol + ATP => ADP + H+ + 1,2-diisotetradecanoyl-sn-glycerol 3-phosphate (12-methyl-tridecanoyl, iso-C14) | cytosol | 2.7.1.107 | Alcaligenes_faecalis_ZD02__.RAST.CDS.3019 | -

Subsystem: Glycerophospholipid metabolism